Reactions with no subsystem in Brucella canis (strain ATCC 23365 / NCTC 10854) (part 2 of 5)
Subsystem of Path2Models BMID000000140797, a genome-scale metabolic model of Brucella canis (strain ATCC 23365 / NCTC 10854). It holds 782 reactions and 496 genes.

reaction | equation | compartment | EC | gene rule | PMID
MNXR49832_i | L-cysteine zwitterion + a [ThiI sulfur-carrier protein]-L-cysteine <-> a [ThiI sulfur-carrier protein]-S-sulfanylcysteine + L-alanine zwitterion | intracellular | 2.8.1.7 | MetaCyc_GJ7I_931_MONOMER | -
MNXR37414_i | H(+) + a pimelyl-[acp] + L-alanine zwitterion <-> 8-amino-7-oxononanoic acid zwitterion + CO(2) + holo-[acyl-carrier protein] | intracellular | 2.3.1.47 | MetaCyc_GJ7I_2696_MONOMER | -
MNXR38093_i | H(+) + UDP-2,3-bis(3-hydroxytetradecanoyl)-D-glucosamine(2-) + holo-[acyl-carrier protein] <-> UDP-3-O-[(3R)-3-hydroxytetradecanoyl]-D-glucosamine(1-) + an (3R)-3-hydroxymyristoyl-[acp] | intracellular | 2.3.1.191 | MetaCyc_GJ7I_1160_MONOMER | -
MNXR23879_i | H2O + a trans tetradec-2-enoyl-[acp] <-> an (3R)-3-hydroxymyristoyl-[acp] | intracellular | 4.2.1.59 | MetaCyc_GJ7I_1159_MONOMER | -
MNXR38095_i | UDP-N-acetyl-alpha-D-glucosamine(2-) + an (3R)-3-hydroxymyristoyl-[acp] <-> UDP-3-O-[(3R)-3-hydroxytetradecanoyl]-N-acetyl-alpha-D-glucosamine + holo-[acyl-carrier protein] | intracellular | 2.3.1.129 | MetaCyc_GJ7I_1158_MONOMER | -
MNXR37413_i | a 3-oxo-pimelyl-[acp] methyl ester + CO(2) + holo-[acyl-carrier protein] <-> a glutaryl-[acp] methyl ester + a malonyl-[acp] | intracellular | 2.3.1.41 | - | -
MNXR21508_i | H(+) + an enoylglutaryl-[acp] methyl ester + NADPH <-> a glutaryl-[acp] methyl ester + NADP(+) | intracellular | 1.3.1.10 | - | -
RXN-13774 | 5-dehydro-L-gluconate: C6H9O7 + NADPH + H(+) <-> D-idonate: C6H11O7 + NADP(+) | intracellular | - | - | -
MNXR64079_i | H(+) + a cis,cis-delta17,29-3-oxo-C48:2-[acp] + NADPH <-> a cis,cis-delta17,29-3-hydroxyC48:2-[acp] + NADP(+) | intracellular | 1.1.1.100 | MetaCyc_GJ7I_2238_MONOMER or MetaCyc_GJ7I_722_MONOMER | -
MNXR64035_i | H(+) + a cis-delta9-3-oxo-C28:1-[acp] + NADPH <-> a cis-delta9-3-hydroxyC28:1-[acp] + NADP(+) | intracellular | 1.1.1.100 | MetaCyc_GJ7I_2238_MONOMER or MetaCyc_GJ7I_722_MONOMER | -
MNXR64021_i | H(+) + a cis-delta11-3-oxo-C30:1-[acp] + NADPH <-> a cis-delta11-3-hydroxyC30:1-[acp] + NADP(+) | intracellular | 1.1.1.100 | MetaCyc_GJ7I_2238_MONOMER or MetaCyc_GJ7I_722_MONOMER | -
MNXR23882_i | H(+) + NADPH + a 3-oxo-palmitoyl-[acp] <-> an (R)-3-hydroxypalmitoyl-[acp] + NADP(+) | intracellular | 1.1.1.100 | MetaCyc_GJ7I_2238_MONOMER or MetaCyc_GJ7I_722_MONOMER | -
MNXR20008_i | H2O + a trans hexadecenoyl-[acp] <-> an (R)-3-hydroxypalmitoyl-[acp] | intracellular | 4.2.1.59 | - | -
MNXR64043_i | H(+) + a cis-delta21-3-oxo-C40:1-[acp] + NADPH <-> a cis-delta21-3-hydroxyC40:1-[acp] + NADP(+) | intracellular | 1.1.1.100 | MetaCyc_GJ7I_2238_MONOMER or MetaCyc_GJ7I_722_MONOMER | -
MNXR64012_i | H(+) + a cis-delta19-3-oxo-C38:1-[acp] + NADPH <-> a cis-delta19-3-hydroxyC38:1-[acp] + NADP(+) | intracellular | 1.1.1.100 | MetaCyc_GJ7I_2238_MONOMER or MetaCyc_GJ7I_722_MONOMER | -
MNXR63284_i | H(+) + NADPH + acetoacetyl-CoA <-> (R)-3-hydroxybutanoyl-CoA(4-) + NADP(+) | intracellular | 1.1.1.36 | MetaCyc_GJ7I_1995_MONOMER | -
MNXR64031_i | H(+) + a cis,cis-delta13,25-3-oxo-C44:2-[acp] + NADPH <-> a cis,cis-delta13,25-3-hydroxyC44:2-[acp] + NADP(+) | intracellular | 1.1.1.100 | MetaCyc_GJ7I_2238_MONOMER or MetaCyc_GJ7I_722_MONOMER | -
MNXR23892_i | H(+) + a 3-oxo-cis-vaccenoyl-[acp] + NADPH <-> a (R)-3-hydroxy-cis-vaccenoyl-[acp] + NADP(+) | intracellular | 1.1.1.100 | MetaCyc_GJ7I_2238_MONOMER or MetaCyc_GJ7I_722_MONOMER | -
MNXR23893_i | a (R)-3-hydroxy-cis-vaccenoyl-[acp] <-> a cis-vaccen-2-enoyl-[acp] + H2O | intracellular | 4.2.1.59 | - | -
MNXR23894_i | H(+) + a cis-vaccen-2-enoyl-[acp] + NADPH <-> a cis-vaccenoyl-[acp] + NADP(+) | intracellular | - | - | -
MNXR37890_i | H(+) + cis-vaccenate + holo-[acyl-carrier protein] <-> a cis-vaccenoyl-[acp] + H2O | intracellular | 3.1.2.14 | - | -
MNXR1262_i | H(+) + cobalt-precorrin-6A + NADPH <-> cobalt-precorrin-6B + NADP(+) | intracellular | - | MetaCyc_GJ7I_1310_MONOMER | -
MNXR17541_i | H(+) + S-adenosyl-L-homocysteine + cobalt-precorrin-7 <-> S-adenosyl-L-methionine + cobalt-precorrin-6B | intracellular | 2.1.1.- | - | -
MNXR62389_i | S-adenosyl-L-homocysteine + malonyl-CoA methyl ester <-> S-adenosyl-L-methionine + malonyl-CoA | intracellular | 2.1.1.197 | - | -
MNXR62017_i | H(+) + holo-[acyl-carrier protein] + malonyl-CoA <-> CoA + a malonyl-[acp] | intracellular | 2.3.1.39 | MetaCyc_GJ7I_457_MONOMER | -
MNXR62388_i | a 3-oxo-glutaryl-[acp] methyl ester + CoA + CO(2) <-> a malonyl-[acp] + malonyl-CoA methyl ester | intracellular | 2.3.1.180 | - | -
MNXR37885_i | CO(2) + a 3-oxo-palmitoyl-[acp] + holo-[acyl-carrier protein] <-> a myristoyl-[acp] + a malonyl-[acp] | intracellular | 2.3.1.41 | - | -
MNXR23953_i | H(+) + NADH(2-) + a trans tetradec-2-enoyl-[acp] <-> a myristoyl-[acp] + NAD(+) | intracellular | 1.3.1.9 | - | -
MNXR37201_i | holo-[acyl-carrier protein] + Kdo2-lipid A(6-) <-> (KDO)2-(lauroyl)-lipid IVA + a myristoyl-[acp] | intracellular | 2.3.1.- | - | -
MNXR22914_i | H(+) + NADH(2-) + 3-methylthiopropanal <-> 3-methylthiopropanol + NAD(+) | intracellular | 1.1.1.1 | MetaCyc_GJ7I_2607_MONOMER or MetaCyc_GJ7I_2774_MONOMER or MetaCyc_GJ7I_206_MONOMER | -
MNXR62610_i | H(+) + NADH(2-) + 3-oxodecanoyl-CoA <-> (S)-3-hydroxydecanoyl-CoA + NAD(+) | intracellular | 1.1.1.35 | MetaCyc_GJ7I_2428_MONOMER or MetaCyc_GJ7I_2654_MONOMER or MetaCyc_GJ7I_3302_MONOMER or MetaCyc_GJ7I_1995_MONOMER | -
MNXR22345_i | H(+) + NADH(2-) + 3-[(3aS,4S,5R,7aS)-5-hydroxy-7a-methyl-1-oxo-octahydro-1H-inden-4-yl]-3-oxopropanoyl-CoA <-> NAD(+) + 3-[(3aS,4S,5R,7aS)-5-hydroxy-7a-methyl-1-oxo-octahydro-1H-inden-4-yl]-3-hydroxypropanoyl-CoA | intracellular | 1.1.1.35 | MetaCyc_GJ7I_2428_MONOMER or MetaCyc_GJ7I_2654_MONOMER or MetaCyc_GJ7I_3302_MONOMER or MetaCyc_GJ7I_1995_MONOMER | -
MNXR22344_i | H2O + (2E)-3-[(3aS,4S,5R,7aS)-5-hydroxy-7a-methyl-1-oxo-octahydro-1H-inden-4-yl]prop-2-enoyl-CoA <-> 3-[(3aS,4S,5R,7aS)-5-hydroxy-7a-methyl-1-oxo-octahydro-1H-inden-4-yl]-3-hydroxypropanoyl-CoA | intracellular | 4.2.1.- | - | -
RXN66-478 | phytol + NAD(+) <-> phytenal: C20H38O + NADH(2-) + H(+) | intracellular | - | MetaCyc_GJ7I_2607_MONOMER or MetaCyc_GJ7I_2774_MONOMER or MetaCyc_GJ7I_206_MONOMER | -
MNXR61443_i | H(+) + NADH(2-) + 2-methylacetoacetyl-CoA(4-) <-> 2-methyl-3-hydroxybutyryl-CoA + NAD(+) | intracellular | 1.1.1.178 | MetaCyc_GJ7I_2654_MONOMER | -
MNXR64201_i | H2O + 2-methylbut-2-enoyl-CoA <-> 2-methyl-3-hydroxybutyryl-CoA | intracellular | 4.2.1.17 | MetaCyc_GJ7I_2427_MONOMER or MetaCyc_GJ7I_3303_MONOMER or MetaCyc_GJ7I_16_MONOMER or MetaCyc_GJ7I_413_MONOMER or MetaCyc_GJ7I_2073_MONOMER or MetaCyc_GJ7I_2206_MONOMER | -
RXN-13872 | NAD(+) <-> cyclic ADP-ribose: C15H20N5O13P2 + nicotinamide | intracellular | - | - | -
RXN-13873 | cyclic ADP-ribose: C15H20N5O13P2 + H2O <-> ADP-D-ribose + H(+) | intracellular | - | - | -
3-Methylbutanol:NAD(P) oxidoreductase | H(+) + NADH(2-) + 3-methylbutanal <-> isoamylol + NAD(+) | intracellular | 1.1.1.1, 1.1.1.265 | MetaCyc_GJ7I_2607_MONOMER or MetaCyc_GJ7I_2774_MONOMER or MetaCyc_GJ7I_206_MONOMER | -
MNXR61952_i | H(+) + NADH(2-) + D-glucono-1,4-lactone <-> beta-D-galactose + NAD(+) | intracellular | 1.1.1.48 | MetaCyc_GJ7I_3154_MONOMER | -
MNXR8754_i | beta-D-galactose <-> alpha-D-galactose | intracellular | 5.1.3.3, 5.1.3.- | MetaCyc_GJ7I_861_MONOMER | -
MNXR20373_i | H(+) + alpha-D-galactose 1-phosphate(2-) + ADP <-> ATP + alpha-D-galactose | intracellular | 2.7.1.6 | - | -
MNXR61444_i | H(+) + NADH(2-) + 3-oxo-fatty acyl-CoA(4-) <-> a (3S)-3-hydroxyacyl-CoA + NAD(+) | intracellular | 1.1.1.211, 1.1.1.35 | MetaCyc_GJ7I_2428_MONOMER or MetaCyc_GJ7I_2654_MONOMER or MetaCyc_GJ7I_3302_MONOMER or MetaCyc_GJ7I_1995_MONOMER | -
MNXR20609_i | a (3R)-3-hydroxyacyl-CoA <-> a (3S)-3-hydroxyacyl-CoA | intracellular | 5.1.2.3 | MetaCyc_GJ7I_3002_MONOMER | -
MNXR20333_i | H2O + a trans-2-enoyl-CoA <-> a (3S)-3-hydroxyacyl-CoA | intracellular | 4.2.1.17, 4.2.1.74 | MetaCyc_GJ7I_2427_MONOMER or MetaCyc_GJ7I_3303_MONOMER or MetaCyc_GJ7I_16_MONOMER or MetaCyc_GJ7I_413_MONOMER or MetaCyc_GJ7I_2073_MONOMER or MetaCyc_GJ7I_2206_MONOMER | -
MNXR22689_i | H(+) + NADH(2-) + 3-indoleglycolaldehyde <-> NAD(+) + indole-3-glycol | intracellular | 1.1.1.1 | MetaCyc_GJ7I_2607_MONOMER or MetaCyc_GJ7I_2774_MONOMER or MetaCyc_GJ7I_206_MONOMER | -
MNXR22320_i | H(+) + NADH(2-) + 3,24-dioxocholest-4-en-26-oyl-CoA <-> NAD(+) + 24-hydroxy-3-oxocholest-4-en-26-oyl-CoA | intracellular | 1.1.1.35 | MetaCyc_GJ7I_2428_MONOMER or MetaCyc_GJ7I_2654_MONOMER or MetaCyc_GJ7I_3302_MONOMER or MetaCyc_GJ7I_1995_MONOMER | -
MNXR22890_i | H(+) + NADH(2-) + isobutyraldehyde <-> isobutanol + NAD(+) | intracellular | 1.1.1.1 | MetaCyc_GJ7I_2607_MONOMER or MetaCyc_GJ7I_2774_MONOMER or MetaCyc_GJ7I_206_MONOMER | -
MNXR37188_i | H(+) + NADH(2-) + keto-D-fructuronate <-> D-mannonate + NAD(+) | intracellular | 1.1.1.57 | MetaCyc_GJ7I_3020_MONOMER | -
MNXR22908_i | H(+) + NADH(2-) + 2-methylbutanal <-> 2-methylbutan-1-ol + NAD(+) | intracellular | 1.1.1.1 | MetaCyc_GJ7I_2607_MONOMER or MetaCyc_GJ7I_2774_MONOMER or MetaCyc_GJ7I_206_MONOMER | -
MNXR4977_i | H(+) + NADH(2-) + D-tagaturonate <-> D-altronate + NAD(+) | intracellular | 1.1.1.58 | - | -
MNXR23091_i | 2 H2O + L-1-piperideine-6-carboxylate + NAD(+) <-> H(+) + NADH(2-) + L-2-aminoadipate | intracellular | 1.2.1.- | MetaCyc_GJ7I_3120_MONOMER | -
MNXR64144_i | H2O + fatty aldehyde + NAD(+) <-> 2 H(+) + NADH(2-) + a 2,3,4-saturated fatty acid | intracellular | 1.2.1.- | - | -
MNXR64197_i | H2O + a 2,3,4-saturated fatty acyl CoA <-> H(+) + CoA + a 2,3,4-saturated fatty acid | intracellular | 3.1.2.2 | - | -
MNXR61858_i | diphosphate(3-) + AMP + a 2,3,4-saturated fatty acyl CoA <-> CoA + ATP + a 2,3,4-saturated fatty acid | intracellular | 6.2.1.3 | MetaCyc_GJ7I_292_MONOMER | -
MNXR21032_i | H(+) + NADH(2-) + (5-hydroxyindol-3-yl)acetaldehyde <-> NAD(+) + 5-hydroxytryptophol | intracellular | 1.1.1.1 | MetaCyc_GJ7I_2607_MONOMER or MetaCyc_GJ7I_2774_MONOMER or MetaCyc_GJ7I_206_MONOMER | -
4-(phosphonooxy)threonine:NAD oxidoreductase | NADH(2-) + 3-ammonio-2-oxopropyl phosphate(1-) + CO(2) <-> 4-(phosphonooxy)-L-threonine + NAD(+) | intracellular | 1.1.1.262 | MetaCyc_GJ7I_687_MONOMER | -
MNXR61460_i | H(+) + NADH(2-) + bicarbonate + propanoyl-CoA <-> CoA + H2O + 2-methyl-3-oxopropanoate + NAD(+) | intracellular | 1.2.1.27 | MetaCyc_GJ7I_1848_MONOMER | -
MNXR23954_i | H(+) + NADH(2-) + a trans hexadecenoyl-[acp] <-> a palmitoyl-[acp] + NAD(+) | intracellular | 1.3.1.9 | - | -
MNXR37887_i | H2O + a palmitoyl-[acp] <-> H(+) + palmitate + holo-[acyl-carrier protein] | intracellular | 3.1.2.14 | - | -
MNXR37479_i | intracellular S0 + holo-[acyl-carrier protein] <-> a perthiol + intracellular S0 | intracellular | - | - | -
MNXR37884_i | CO(2) + a 3-oxo-myristoyl-[acp] + holo-[acyl-carrier protein] <-> a dodecanoyl-[acp] + a malonyl-[acp] | intracellular | 2.3.1.41 | - | -
MNXR37883_i | CO(2) + a 3-oxo-dodecanoyl-[acp] + holo-[acyl-carrier protein] <-> a decanoyl-[acp] + a malonyl-[acp] | intracellular | 2.3.1.41 | - | -
MNXR23951_i | H(+) + NADH(2-) + a trans-Δ2-decenoyl-[acp] <-> a decanoyl-[acp] + NAD(+) | intracellular | 1.3.1.9 | - | -
MNXR64148_i | H2O + fatty aldehyde + NAD(+) <-> 2 H(+) + NADH(2-) + a straight chain 2,3,4-saturated fatty acid | intracellular | 1.2.1.- | - | -
MNXR64149_i | diphosphate(3-) + AMP + a straight chain 2,3,4-saturated fatty acyl CoA <-> CoA + ATP + a straight chain 2,3,4-saturated fatty acid | intracellular | 6.2.1.- | MetaCyc_GJ7I_292_MONOMER | -
MNXR22349_i | NADH(2-) + H2O <-> (6R)-6beta-hydroxy-1,4,5,6-tetrahydronicotinamide adenine dinucleotide | intracellular | - | - | -
MNXR22348_i | NADH(2-) + H2O <-> (6S)-6beta-hydroxy-1,4,5,6-tetrahydronicotinamide adenine dinucleotide | intracellular | - | - | -
MNXR23952_i | H(+) + NADH(2-) + a trans dodec-2-enoyl-[acp] <-> a dodecanoyl-[acp] + NAD(+) | intracellular | 1.3.1.9 | - | -
MNXR23950_i | H(+) + NADH(2-) + a trans oct-2-enoyl-[acp] <-> an octanoyl-[acp] + NAD(+) | intracellular | 1.3.1.9 | - | -
MNXR37882_i | CO(2) + a 3-oxo-decanoyl-[acp] + holo-[acyl-carrier protein] <-> an octanoyl-[acp] + a malonyl-[acp] | intracellular | 2.3.1.41 | - | -
MNXR37881_i | CO(2) + a 3-oxo-octanoyl-[acp] + holo-[acyl-carrier protein] <-> a malonyl-[acp] + a hexanoyl-[acp] | intracellular | 2.3.1.41 | - | -
MNXR37880_i | CO(2) + a 3-oxo-hexanoyl-[acp] + holo-[acyl-carrier protein] <-> a butyryl-[acp] + a malonyl-[acp] | intracellular | 2.3.1.41 | - | -
MNXR23948_i | H(+) + NADH(2-) + a crotonyl-[acp] <-> a butyryl-[acp] + NAD(+) | intracellular | 1.3.1.9 | - | -
MNXR23949_i | H(+) + NADH(2-) + a trans hex-2-enoyl-[acp] <-> a hexanoyl-[acp] + NAD(+) | intracellular | 1.3.1.9 | - | -
3-methyl-2-oxobutanoate:NAD+ oxidoreductase (CoA-mehtylpropanoylating) | CoA + 3-methyl-2-oxobutanoate + NAD(+) <-> NADH(2-) + CO(2) + isobutyryl-CoA | intracellular | 1.2.1.25 | MetaCyc_GJ7I_2725_MONOMER or MetaCyc_GJ7I_2726_MONOMER or MetaCyc_GJ7I_3301_MONOMER | -
MNXR62231_i | 2-Hydroxymuconate semialdehyde + CO(2) <-> H(+) + H(+) + 2-hydroxy-5-carboxymuconate-6-semialdehyde | intracellular | - | - | -
MNXR63289_i | H(+) + 2-acetyllactate + an oxidized electron acceptor <-> CO(2) + butane-2,3-dione + AH2 | intracellular | - | - | -
succinate:acceptor oxidoreductase | AH2 + fumarate(2-) <-> succinate(2-) + an oxidized electron acceptor | intracellular | 1.3.99.1 | BCAN_RS08775 or sdhA or sdhD or sdhC | -
MNXR63425_i | 4 H(+) + 2 4-hydroxy-1-pyrroline-2-carboxylate + AH2 <-> 2 cis-4-hydroxy-D-proline zwitterion + an oxidized electron acceptor | intracellular | 1.5.1.- | - | -
MNXR62000_i | pyruvate + AH2 <-> (S)-lactate + an oxidized electron acceptor | intracellular | - | MetaCyc_GJ7I_3132_MONOMER | -
AMP,sulfite:acceptor oxidoreductase (adenosine-5'-phosphosulfate-forming) | 2 H(+) + AMP + HSO(3)(-) + an oxidized electron acceptor <-> AH2 + adenosine 5'-phosphosulfate | intracellular | 1.8.99.2 | MetaCyc_GJ7I_186_MONOMER | -
MNXR57578_i | 2 H(+) + 2-iminoacetate + 5'-deoxyadenosine + L-methionine zwitterion + 4-methylphenol + an oxidized electron acceptor <-> S-adenosyl-L-methionine + AH2 + L-tyrosine zwitterion | intracellular | 4.1.99.19 | - | -
MNXR63676_i | AH2 + benzoylsuccinyl-CoA <-> 2-carboxymethyl-3-hydroxyphenylpropionyl-CoA + an oxidized electron acceptor | intracellular | - | MetaCyc_GJ7I_2428_MONOMER or MetaCyc_GJ7I_2654_MONOMER or MetaCyc_GJ7I_3302_MONOMER | -
donor:hydrogen-peroxide oxidoreductase | 2 H2O + an oxidized electron acceptor <-> hydrogen peroxide + AH2 | intracellular | 1.11.1.16, 1.11.1.21, 1.11.1.7 | MetaCyc_GJ7I_2561_MONOMER | -
NADH:acceptor oxidoreductase | H(+) + NADH(2-) + an oxidized electron acceptor <-> AH2 + NAD(+) | intracellular | 1.6.99.3, 1.6.99.5 | MetaCyc_GJ7I_808_MONOMER or MetaCyc_GJ7I_809_MONOMER or MetaCyc_GJ7I_810_MONOMER or MetaCyc_GJ7I_811_MONOMER or MetaCyc_GJ7I_812_MONOMER or MetaCyc_GJ7I_813_MONOMER or MetaCyc_GJ7I_814_MONOMER or MetaCyc_GJ7I_815_MONOMER or MetaCyc_GJ7I_816_MONOMER or MetaCyc_GJ7I_817_MONOMER or MetaCyc_GJ7I_818_MONOMER or MetaCyc_GJ7I_819_MONOMER or MetaCyc_GJ7I_820_MONOMER or MetaCyc_GJ7I_821_MONOMER or MetaCyc_GJ7I_906_MONOMER | -
MNXR62680_i | AH2 + (2E)-3-[(3aS,4S,5R,7aS)-5-hydroxy-7a-methyl-1-oxo-octahydro-1H-inden-4-yl]prop-2-enoyl-CoA <-> 5-hydroxy-3-[(3aS,4S,5R,7aS)-7a-methyl-1,5-dioxo-octahydro-1H-inden-4-yl]propanoyl-CoA + an oxidized electron acceptor | intracellular | 1.3.99.- | MetaCyc_GJ7I_3008_MONOMER | -
MNXR22342_i | H(+) + NADPH + 3-[(3aS,4S,7aS)-7a-methyl-1,5-dioxo-octahydro-1H-inden-4-yl]propanoyl-CoA <-> 5-hydroxy-3-[(3aS,4S,5R,7aS)-7a-methyl-1,5-dioxo-octahydro-1H-inden-4-yl]propanoyl-CoA + NADP(+) | intracellular | 1.1.1.145 | - | -
MNXR20965_i | H(+) + a 3-oxo-cis-Δ7-tetradecenoyl-[acp] + NADPH <-> a 3R-hydroxy cis Δ7-tetradecenoyl-[acp] + NADP(+) | intracellular | 1.1.1.100 | MetaCyc_GJ7I_2238_MONOMER or MetaCyc_GJ7I_722_MONOMER | -
MNXR20966_i | a 3R-hydroxy cis Δ7-tetradecenoyl-[acp] <-> a trans-Δ3-cis-Δ7-tetradecenoyl-[acp] + H2O | intracellular | 4.2.1.59 | - | -
MNXR20967_i | H(+) + a trans-Δ3-cis-Δ7-tetradecenoyl-[acp] + NADPH <-> a cis-Δ7-tetradecenoyl-[acp] + NADP(+) | intracellular | 1.3.1.10 | - | -
MNXR37316_i | a 3-oxo-cis-Δ9-hexadecenoyl-[acp] + CO(2) + holo-[acyl-carrier protein] <-> a cis-Δ7-tetradecenoyl-[acp] + a malonyl-[acp] | intracellular | 2.3.1.41 | - | -
MNXR37315_i | a 3-oxo-cis-Δ7-tetradecenoyl-[acp] + CO(2) + holo-[acyl-carrier protein] <-> a cis-Δ5-dodecenoyl-[acp] + a malonyl-[acp] | intracellular | 2.3.1.41 | - | -
MNXR24132_i | H(+) + a trans-Δ3-cis-Δ5-dodecenoyl-[acp] + NADPH <-> a cis-Δ5-dodecenoyl-[acp] + NADP(+) | intracellular | 1.3.1.10 | - | -
MNXR64085_i | H(+) + a cis,cis-delta11,29-3-oxo-C48:2-[acp] + NADPH <-> a cis,cis-delta11,29-3-hydroxy C48:2-[acp] + NADP(+) | intracellular | 1.1.1.100 | MetaCyc_GJ7I_2238_MONOMER or MetaCyc_GJ7I_722_MONOMER | -
MNXR64074_i | H(+) + a cis,cis-delta21,39-3-oxo-C58:2-[acp] + NADPH <-> a cis,cis-delta21,39-3-hydroxyC58:2-[acp] + NADP(+) | intracellular | 1.1.1.100 | MetaCyc_GJ7I_2238_MONOMER or MetaCyc_GJ7I_722_MONOMER | -
MNXR64040_i | H(+) + a cis,cis-delta7,19-3-oxo-C38:2-[acp] + NADPH <-> a cis,cis-delta7,19-3-hydroxyC38:2-[acp] + NADP(+) | intracellular | 1.1.1.100 | MetaCyc_GJ7I_2238_MONOMER or MetaCyc_GJ7I_722_MONOMER | -
RXN0-7021 | 2-dehydro-L-idonate + NADPH + H(+) <-> L-idonate + NADP(+) | intracellular | - | MetaCyc_GJ7I_2199_MONOMER | -
RXN0-7020 | 2,5-didehydro-D-gluconate + NADPH + H(+) <-> 2-dehydro-L-idonate + NADP(+) | intracellular | - | MetaCyc_GJ7I_2388_MONOMER | -
MNXR21510_i | H(+) + a 3-oxo-pimelyl-[acp] methyl ester + NADPH <-> a 3R-hydroxypimelyl-[acp] methyl ester + NADP(+) | intracellular | 1.1.1.100 | MetaCyc_GJ7I_2238_MONOMER or MetaCyc_GJ7I_722_MONOMER | -
MNXR21511_i | a 3R-hydroxypimelyl-[acp] methyl ester <-> an enoylpimelyl-[acp] methyl ester + H2O | intracellular | 4.2.1.59 | - | -
5-dehydro-D-gluconate:NADP+ 2-oxidoreductase | H(+) + NADPH + 2,5-didehydro-D-gluconate <-> NADP(+) + 5-dehydro-D-gluconate | intracellular | 1.1.1.-, 1.1.1.215 | MetaCyc_GJ7I_2199_MONOMER | -
MNXR64091_i | H(+) + a cis,cis-delta19,31-3-oxo-C50:2-[acp] + NADPH <-> a cis,cis-delta19,31-3-hydroxyC50:2-[acp] + NADP(+) | intracellular | 1.1.1.100 | MetaCyc_GJ7I_2238_MONOMER or MetaCyc_GJ7I_722_MONOMER | -
MNXR24442_i | NADPH + a 3-oxo-behenoyl-[acp] <-> NADP(+) + a (R)-3-hydroxybehenoyl-[acp] | intracellular | 1.1.1.100 | MetaCyc_GJ7I_2238_MONOMER or MetaCyc_GJ7I_722_MONOMER | -
MNXR64024_i | H(+) + a cis,cis-delta5,23-3-oxo-C42:2-[acp] + NADPH <-> a cis,cis-delta5,23-3-hydroxyC42:2-[acp] + NADP(+) | intracellular | 1.1.1.100 | MetaCyc_GJ7I_2238_MONOMER or MetaCyc_GJ7I_722_MONOMER | -
MNXR64017_i | H(+) + a cis,cis-delta15,33-3-oxo-C52:2-[acp] + NADPH <-> a cis,cis-delta15,33-3-hydroxy C52:2-[acp] + NADP(+) | intracellular | 1.1.1.100 | MetaCyc_GJ7I_2238_MONOMER or MetaCyc_GJ7I_722_MONOMER | -
MNXR23932_i | H(+) + a 3-oxo-stearoyl-[acp] + NADPH <-> a (R)-3-hydroxystearoyl-[acp] + NADP(+) | intracellular | 1.1.1.100 | MetaCyc_GJ7I_2238_MONOMER or MetaCyc_GJ7I_722_MONOMER | -
MNXR64080_i | H(+) + a cis-delta5-3-oxo-C24:1-[acp] + NADPH <-> a cis-delta5-3-hydroxyC24:1-[acp] + NADP(+) | intracellular | 1.1.1.100 | MetaCyc_GJ7I_2238_MONOMER or MetaCyc_GJ7I_722_MONOMER | -
MNXR64056_i | H(+) + a cis,cis-delta7,25-3-oxo-C44:2-[acp] + NADPH <-> a cis,cis-delta7,25-3-hydroxyC44:2-[acp] + NADP(+) | intracellular | 1.1.1.100 | MetaCyc_GJ7I_2238_MONOMER or MetaCyc_GJ7I_722_MONOMER | -
MNXR62742_i | H(+) + NADPH + a 3-oxo-docosapentaenoyl [acp] <-> NADP(+) + 3R-hydroxy-docosapentaenoyl [acp] | intracellular | 1.1.1.100 | MetaCyc_GJ7I_2238_MONOMER or MetaCyc_GJ7I_722_MONOMER | -
MNXR62701_i | H(+) + NADPH + selenodiglutathione(2-) <-> H(+) + NADP(+) + glutathione + glutathioselenol(1-) | intracellular | - | - | -
S-(2-Hydroxyacyl)glutathione hydrolase | H2O + S-(2-hydroxyacyl)glutathione <-> glutathione + 2-hydroxy carboxylate | intracellular | 3.1.2.6 | MetaCyc_GJ7I_1961_MONOMER | -
MNXR63158_i | glutathione + 4-hydroxynon-2-enal <-> 4-hydroxy-2-nonenal-glutathione conjugate | intracellular | 2.5.1.18 | MetaCyc_GJ7I_3215_MONOMER or MetaCyc_GJ7I_953_MONOMER or MetaCyc_GJ7I_1580_MONOMER | -
MNXR20437_i | glutathione + RX <-> HX + a glutathione-toxin conjugate | intracellular | 2.5.1.18 | MetaCyc_GJ7I_3215_MONOMER or MetaCyc_GJ7I_953_MONOMER or MetaCyc_GJ7I_1580_MONOMER | -
MNXR61974_i | H(+) + 2,4-dinitrophenyl-S-glutathione + Cl(-) <-> 1-chloro-2,4-dinitrobenzene + glutathione | intracellular | 2.5.1.18 | MetaCyc_GJ7I_3215_MONOMER or MetaCyc_GJ7I_953_MONOMER or MetaCyc_GJ7I_1580_MONOMER | -
MNXR62516_i | H(+) + H(+) + apo-4'-lycopenoate + NADPH <-> apo-4'-lycopenal + H2O + NADP(+) | intracellular | 1.2.1.- | MetaCyc_GJ7I_2875_MONOMER or MetaCyc_GJ7I_3120_MONOMER or MetaCyc_GJ7I_3227_MONOMER or MetaCyc_GJ7I_3292_MONOMER or MetaCyc_GJ7I_3378_MONOMER or MetaCyc_GJ7I_3396_MONOMER or MetaCyc_GJ7I_211_MONOMER or MetaCyc_GJ7I_2072_MONOMER | -
MNXR63636_i | H(+) + NADPH + succinyl-CoA <-> CoA + 4-oxobutanoate + NADP(+) | intracellular | 1.2.1.76 | MetaCyc_GJ7I_372_MONOMER or MetaCyc_GJ7I_1667_MONOMER | -
MNXR20969_i | H(+) + a 3-oxo-cis-Δ9-hexadecenoyl-[acp] + NADPH <-> a 3R-hydroxy cis Δ9-hexadecenoyl-[acp] + NADP(+) | intracellular | 1.1.1.100 | MetaCyc_GJ7I_2238_MONOMER or MetaCyc_GJ7I_722_MONOMER | -
MNXR20970_i | a 3R-hydroxy cis Δ9-hexadecenoyl-[acp] <-> a trans-Δ3-cis-Δ9-hexadecenoyl-[acp] + H2O | intracellular | 4.2.1.59 | - | -
MNXR20971_i | H(+) + a trans-Δ3-cis-Δ9-hexadecenoyl-[acp] + NADPH <-> NADP(+) + a palmitoleoyl-[acp] | intracellular | 1.3.1.10 | - | -
MNXR37888_i | H2O + a palmitoleoyl-[acp] <-> H(+) + holo-[acyl-carrier protein] + palmitoleate | intracellular | 3.1.2.14 | - | -
MNXR47463_i | CO(2) + an acetoacetyl-[acp] + holo-[acyl-carrier protein] <-> acetyl-[acyl-carrier protein] + a malonyl-[acp] | intracellular | 2.3.1.41 | MetaCyc_GJ7I_2693_MONOMER or MetaCyc_GJ7I_461_MONOMER or MetaCyc_GJ7I_781_MONOMER or MetaCyc_GJ7I_857_MONOMER or MetaCyc_GJ7I_858_MONOMER or MetaCyc_GJ7I_2194_MONOMER | -
MNXR24531_i | CoA + CO(2) + a 3-oxo-behenoyl-[acp] <-> icosanoyl-CoA(4-) + a malonyl-[acp] | intracellular | 2.3.1.41 | MetaCyc_GJ7I_781_MONOMER or MetaCyc_GJ7I_2194_MONOMER | -
RXN3O-1803 | a palmitoyl-[acp] + a malonyl-[acp] <-> a 3-oxo-stearoyl-[acp] + CO(2) + holo-[acyl-carrier protein] | intracellular | - | - | -
MNXR37931_i | a cis-Δ3-decenoyl-[acp] + a malonyl-[acp] <-> a 3-oxo-cis-Δ5-dodecenoyl-[acp] + CO(2) + holo-[acyl-carrier protein] | intracellular | - | MetaCyc_GJ7I_781_MONOMER or MetaCyc_GJ7I_2194_MONOMER | -
MNXR24130_i | H(+) + a 3-oxo-cis-Δ5-dodecenoyl-[acp] + NADPH <-> a 3R-hydroxy cis Δ5-dodecenoyl-[acp] + NADP(+) | intracellular | 1.1.1.100 | MetaCyc_GJ7I_2238_MONOMER or MetaCyc_GJ7I_722_MONOMER | -
MNXR24131_i | a trans-Δ3-cis-Δ5-dodecenoyl-[acp] + H2O <-> a 3R-hydroxy cis Δ5-dodecenoyl-[acp] | intracellular | 4.2.1.59 | - | -
MNXR23864_i | H(+) + NADPH + a 3-oxo-hexanoyl-[acp] <-> an (R)-3-hydroxyhexanoyl-[acp] + NADP(+) | intracellular | 1.1.1.100 | MetaCyc_GJ7I_2238_MONOMER or MetaCyc_GJ7I_722_MONOMER | -
MNXR23865_i | H2O + a trans hex-2-enoyl-[acp] <-> an (R)-3-hydroxyhexanoyl-[acp] | intracellular | 4.2.1.59 | - | -
MNXR64086_i | H(+) + a cis-delta17-3-oxo-C36:1-[acp] + NADPH <-> a cis-delta17-3-hydroxyC36:1-[acp] + NADP(+) | intracellular | 1.1.1.100 | MetaCyc_GJ7I_2238_MONOMER or MetaCyc_GJ7I_722_MONOMER | -
MNXR62733_i | H(+) + NADPH + 3-oxo-eicosatrienoyl-CoA <-> NADP(+) + 3-hydroxy-eicosatrienoyl-CoA | intracellular | 1.1.1.100 | MetaCyc_GJ7I_2238_MONOMER or MetaCyc_GJ7I_722_MONOMER | -
MNXR23861_i | H(+) + NADPH + an acetoacetyl-[acp] <-> NADP(+) + a (R)-3-hydroxybutanoyl-[acp] | intracellular | 1.1.1.100 | MetaCyc_GJ7I_2238_MONOMER or MetaCyc_GJ7I_722_MONOMER | -
MNXR20006_i | H2O + a crotonyl-[acp] <-> a (R)-3-hydroxybutanoyl-[acp] | intracellular | 4.2.1.59 | - | -
aldehyde:NADP+ oxidoreductase | H2O + aldehyde + NADP(+) <-> 2 H(+) + NADPH + fatty acid anion | intracellular | 1.2.1.4, 1.2.1.5 | MetaCyc_GJ7I_2875_MONOMER or MetaCyc_GJ7I_3120_MONOMER or MetaCyc_GJ7I_3227_MONOMER or MetaCyc_GJ7I_3292_MONOMER or MetaCyc_GJ7I_3378_MONOMER or MetaCyc_GJ7I_3396_MONOMER or MetaCyc_GJ7I_211_MONOMER or MetaCyc_GJ7I_2072_MONOMER | -
N-Acyl-L-aspartate amidohydrolase | H2O + N-acyl-L-aspartic acid <-> L-aspartate(1-) + fatty acid anion | intracellular | 3.5.1.15 | MetaCyc_GJ7I_289_MONOMER | -
Carboxylic-ester hydrolase | H(+) + fatty acid anion + a primary alcohol <-> carboxylic ester + H2O | intracellular | 3.1.1.1 | MetaCyc_GJ7I_1302_MONOMER | -
Monocarboxylic acid amide amidohydrolase | H2O + monocarboxylic acid amide <-> H(+) + NH4(+) + fatty acid anion | intracellular | 3.5.1.4 | MetaCyc_GJ7I_2308_MONOMER or MetaCyc_GJ7I_3220_MONOMER or MetaCyc_GJ7I_3317_MONOMER or MetaCyc_GJ7I_581_MONOMER | -
Alkanal,reduced-FMN:oxygen oxidoreductase (1-hydroxylating, luminescing) | 2 H(+) + H2O + hnu + flavin mononucleotide + fatty acid anion <-> FMNH2 + aldehyde + dioxygen | intracellular | 1.14.14.3 | MetaCyc_GJ7I_1093_MONOMER | -
alcohol:azurin oxidoreductase | a primary alcohol + an oxidized azurin <-> aldehyde + a reduced azurin | intracellular | 1.1.9.1 | MetaCyc_GJ7I_2607_MONOMER or MetaCyc_GJ7I_2774_MONOMER or MetaCyc_GJ7I_206_MONOMER | -
MNXR37386_i | 2 an oxidized cytochrome cL + a primary alcohol <-> 2 a reduced cytochrome cL + aldehyde | intracellular | 1.1.2.7 | MetaCyc_GJ7I_2607_MONOMER or MetaCyc_GJ7I_2774_MONOMER or MetaCyc_GJ7I_206_MONOMER | -
MNXR37387_i | a primary alcohol + 2 an oxidized cytochrome c550 <-> aldehyde + 2 a reduced cytochrome c550 | intracellular | 1.1.2.8 | MetaCyc_GJ7I_2607_MONOMER or MetaCyc_GJ7I_2774_MONOMER or MetaCyc_GJ7I_206_MONOMER | -
primary_alcohol:NADP+ oxidoreductase | H(+) + aldehyde + NADPH <-> NADP(+) + a primary alcohol | intracellular | 1.1.1.2, 1.1.1.71 | MetaCyc_GJ7I_2607_MONOMER or MetaCyc_GJ7I_2774_MONOMER or MetaCyc_GJ7I_206_MONOMER or MetaCyc_GJ7I_1064_MONOMER | -
Glycerophosphodiester glycerophosphohydrolase | H2O + glycerol 1-phosphodiester <-> H(+) + sn-glycerol 3-phosphate(2-) + a primary alcohol | intracellular | 3.1.4.46 | MetaCyc_GJ7I_1172_MONOMER | -
MNXR61891_i | acceptor beta-D-glucuronoside + H2O <-> a primary alcohol + D-glucuronate | intracellular | 3.2.1.31 | - | -
MNXR63926_i | thioredoxin + alkyl hydroperoxide <-> thioredoxin disulfide + H2O + a primary alcohol | intracellular | 1.11.1.15 | MetaCyc_GJ7I_2913_MONOMER | -
MNXR61450_i | [protein]-disulfide + H2O + a primary alcohol <-> alkyl hydroperoxide + 2 peptidyl-cysteine | intracellular | 1.11.1.15 | MetaCyc_GJ7I_2913_MONOMER | -
MNXR62107_i | H2O + NAD(+) + a primary alcohol <-> H(+) + NADH(2-) + alkyl hydroperoxide | intracellular | 1.8.1.- | MetaCyc_GJ7I_2912_MONOMER or MetaCyc_GJ7I_925_MONOMER | -
MNXR20704_i | H2O + octanal + NAD(+) <-> 2 H(+) + NADH(2-) + octanoate | intracellular | 1.2.1.3 | MetaCyc_GJ7I_2875_MONOMER or MetaCyc_GJ7I_3120_MONOMER or MetaCyc_GJ7I_3227_MONOMER or MetaCyc_GJ7I_3292_MONOMER or MetaCyc_GJ7I_3378_MONOMER or MetaCyc_GJ7I_3396_MONOMER or MetaCyc_GJ7I_211_MONOMER or MetaCyc_GJ7I_2072_MONOMER | -
R04049 | H(+) + NADH(2-) + 3-dehydro-2-deoxy-D-gluconate <-> 2-deoxy-D-gluconate + NAD(+) | intracellular | 1.1.1.125 | MetaCyc_GJ7I_1638_MONOMER | -
3alpha,7alpha,12alpha-Trihydroxy-5beta-cholanate:NAD+ 7-oxidoreductase | H(+) + NADH(2-) + 3alpha,12alpha-dihydroxy-7-oxo-5beta-cholanate <-> cholate + NAD(+) | intracellular | 1.1.1.159 | MetaCyc_GJ7I_1637_MONOMER | -
MNXR21502_i | H(+) + NADH(2-) + 3-dehydrocholate <-> cholate + NAD(+) | intracellular | 1.1.1.- | - | -
3alpha,7alpha,12alpha-trihydroxy-5beta-cholanate:NADP+ 12-oxidoreductase | H(+) + 3alpha,7alpha-dihydroxy-12-oxo-5beta-cholanate + NADPH <-> cholate + NADP(+) | intracellular | 1.1.1.176 | - | -
MNXR64075_i | H(+) + a cis,cis-delta11,23-3-oxo-C42:2-[acp] + NADPH <-> a cis,cis-delta11,23-3-hydroxyC42:2-[acp] + NADP(+) | intracellular | 1.1.1.100 | MetaCyc_GJ7I_2238_MONOMER or MetaCyc_GJ7I_722_MONOMER | -
MNXR23874_i | H(+) + NADPH + a 3-oxo-dodecanoyl-[acp] <-> a (R)-3-hydroxydodecanoyl-[acp] + NADP(+) | intracellular | 1.1.1.100 | MetaCyc_GJ7I_2238_MONOMER or MetaCyc_GJ7I_722_MONOMER | -
MNXR23875_i | H2O + a trans dodec-2-enoyl-[acp] <-> a (R)-3-hydroxydodecanoyl-[acp] | intracellular | 4.2.1.59 | - | -
MNXR64058_i | H(+) + a cis,cis-delta5,17-3-oxo-C36:2-[acp] + NADPH <-> a cis,cis-delta5,17-3-hydroxyC36:2[acp] + NADP(+) | intracellular | 1.1.1.100 | MetaCyc_GJ7I_2238_MONOMER or MetaCyc_GJ7I_722_MONOMER | -
RXN-14023 | glycolaldehyde + H(+) + NADPH <-> ethylene glycol + NADP(+) | intracellular | - | MetaCyc_GJ7I_2875_MONOMER or MetaCyc_GJ7I_3120_MONOMER or MetaCyc_GJ7I_3227_MONOMER or MetaCyc_GJ7I_3292_MONOMER or MetaCyc_GJ7I_3378_MONOMER or MetaCyc_GJ7I_3396_MONOMER or MetaCyc_GJ7I_211_MONOMER or MetaCyc_GJ7I_2072_MONOMER | -
MNXR64025_i | H(+) + a cis,cis-delta17,35-3-oxo-C54:2-[acp] + NADPH <-> a cis,cis-delta17,35-3-hydroxyC54:2-[acp] + NADP(+) | intracellular | 1.1.1.100 | MetaCyc_GJ7I_2238_MONOMER or MetaCyc_GJ7I_722_MONOMER | -
MNXR23871_i | H(+) + NADPH + a 3-oxo-decanoyl-[acp] <-> NADP(+) + an (R)-3-hydroxydecanoyl-[acp] | intracellular | 1.1.1.100 | MetaCyc_GJ7I_2238_MONOMER or MetaCyc_GJ7I_722_MONOMER | -